Alpha-ribazole biosynthesis in Porphyromonas uenonis 60-3

Class: Nucleoside biosynthesis. Proteins placed by automatic annotation (unreviewed entries).

Sub-pathway: alpha-ribazole from 5,6-dimethylbenzimidazole
Step 1 of 2: nicotinate-nucleotide--dimethylbenzimidazole phosphoribosyltransferase (EC 2.4.2.21). Genes: cobT (PORUE0001_0178, C2M9M8)
  5,6-dimethylbenzimidazole + nicotinate beta-D-ribonucleotide = alpha-ribazole 5'-phosphate + nicotinate + H(+) [RHEA:11196]
